TRNA-queuosine biosynthesis in Comamonas serinivorans

Class: tRNA modification. Proteins placed by automatic annotation (unreviewed entries).

Member: preQ1 synthase (EC 1.7.1.13). Genes: queF (CCO03_12090, A0A1Y0ENW3)
  7-aminomethyl-7-carbaguanine + 2 NADP(+) = 7-cyano-7-carbaguanine + 2 NADPH + 3 H(+) [RHEA:13409]
Member: tRNA-guanosine(34) preQ1 transglycosylase (EC 2.4.2.29). Genes: tgt (CCO03_18375, A0A1Y0EU46)
  7-aminomethyl-7-carbaguanine + guanosine(34) in tRNA = 7-aminomethyl-7-carbaguanosine(34) in tRNA + guanine [RHEA:24104]
